L-lysine degradation via saccharopine pathway in Ulvibacterium marinum

Class: Amino-acid degradation. Proteins placed by automatic annotation (unreviewed entries).

Sub-pathway: glutaryl-CoA from L-lysine
Step 6 of 6: dihydrolipoyllysine-residue succinyltransferase (EC 2.3.1.61). Genes: odhB (D7Z94_14175, A0A3B0C278)
  N(6)-[(R)-dihydrolipoyl]-L-lysyl-[protein] + succinyl-CoA = N(6)-[(R)-S(8)-succinyldihydrolipoyl]-L-lysyl-[protein] + CoA [RHEA:15213]
